Pathway: Caprolactam degradation - Hydrogenophaga crocea
KEGG pathway hcz00930
Organism: Hydrogenophaga crocea (Prokaryotes > Bacteria > Betaproteobacteria > Hydrogenophaga)
The steps and any description are KEGG's general ones. This genome's genes are matched to them by orthology.
Class: Metabolism > Xenobiotics biodegradation and metabolism

Reactions:
- Cyclohexanone => epsilon-Caprolactone. Cyclohexanone + Oxygen + NADPH + H+ <=> epsilon-Caprolactone + NADP+ + H2O (R02231, EC 1.14.13.22). Catalysed by cyclohexanone monooxygenase: G9Q37_07255.
- epsilon-Caprolactone => 6-Hydroxyhexanoic acid. epsilon-Caprolactone + H2O <=> 6-Hydroxyhexanoic acid (R03751, EC 3.1.1.17, 3.1.1.83). Catalysed by gluconolactonase: G9Q37_04190; epsilon-lactone hydrolase: G9Q37_07250, G9Q37_17260.
- Adipyl-CoA => 5-Carboxy-2-pentenoyl-CoA. Adipyl-CoA + FAD <=> 5-Carboxy-2-pentenoyl-CoA + FADH2 (R06943, EC 1.3.99.-). Catalysed by acyl-CoA dehydrogenase: G9Q37_00615, G9Q37_07310.
- 5-Carboxy-2-pentenoyl-CoA => (3S)-3-Hydroxyadipyl-CoA. 5-Carboxy-2-pentenoyl-CoA + H2O <=> (3S)-3-Hydroxyadipyl-CoA (R06942, EC 4.2.1.17). Catalysed by enoyl-CoA hydratase: G9Q37_12395; 3-hydroxyacyl-CoA dehydrogenase / enoyl-CoA hydratase / 3-hydroxybutyryl-CoA epimerase: G9Q37_06935.
- (3S)-3-Hydroxyadipyl-CoA => 3-Oxoadipyl-CoA. (3S)-3-Hydroxyadipyl-CoA + NAD+ <=> 3-Oxoadipyl-CoA + NADH + H+ (R06941, EC 1.1.1.35). Catalysed by 3-hydroxyacyl-CoA dehydrogenase / enoyl-CoA hydratase / 3-hydroxybutyryl-CoA epimerase: G9Q37_06935.
- 6-Hydroxyhexanoic acid => Adipate semialdehyde. 6-Hydroxyhexanoic acid + NAD+ <=> Adipate semialdehyde + NADH + H+ (R05283, EC 1.1.1.258). Catalysed by 6-hydroxyhexanoate dehydrogenase: G9Q37_07270.
- Cyclohexanol <=> Cyclohexanone. Cyclohexanone + NADH + H+ <=> Cyclohexanol + NAD+ (R02229, EC 1.1.1.163). Catalysed by cyclopentanol dehydrogenase: G9Q37_07260.

Compounds on the reference map, across all species:
Cyclohexanone; Cyclohexylamine; Cyclohexanol; 2-Hydroxycyclohexan-1-one; N-(6-Aminohexanoyl)-6-aminohexanoate; epsilon-Caprolactone; 3-Oxoadipyl-CoA; 6-Aminohexanoate; Cyclohexylsulfamate; 6-Hydroxyhexan-6-olide; trans-1,2-Cyclohexanediol; 1,8-Diazacyclotetradecane-2,9-dione; Adipate semialdehyde; 6-Hydroxyhexanoic acid; Adipate; Cyclohexane-1,2-dione; epsilon-Caprolactam; Cyclohexane; N-Cyclohexylformamide; Cyclohexyl isocyanide; cis-1,2-Cyclohexanediol; Adipyl-CoA; 5-Carboxy-2-pentenoyl-CoA; (3S)-3-Hydroxyadipyl-CoA; [N-(6-Aminohexanoyl)]n; 6-Aminohexanoate cyclic oligomer

Related pathways:
- Benzoate degradation
